A KEGG organism pathway
Organism: Candidatus Methanoliparum sp. LAM-1 (Prokaryotes > Archaea > Methanobacteriota > Methanoliparum)
Derived from the reference map by orthology, which does not show that the pathway is active here.

Reaction sequence 1
(1) D-Fructose 6-phosphate <=> D-arabino-Hex-3-ulose 6-phosphate. D-arabino-Hex-3-ulose 6-phosphate <=> D-Fructose 6-phosphate (R05339, EC 5.3.1.27). Catalysed by 6-phospho-3-hexuloisomerase: MTLP_11470; 3-hexulose-6-phosphate synthase / 6-phospho-3-hexuloisomerase: MTLP_12130.
(2) D-arabino-Hex-3-ulose 6-phosphate <=> D-Ribulose 5-phosphate. D-Ribulose 5-phosphate + Formaldehyde <=> D-arabino-Hex-3-ulose 6-phosphate (R05338, EC 4.1.2.43). Catalysed by bifunctional enzyme Fae/Hps: fae_1 (MTLP_05990); 3-hexulose-6-phosphate synthase / 6-phospho-3-hexuloisomerase: MTLP_12130.
(3) D-Ribulose 5-phosphate <=> D-Ribose 5-phosphate. D-Ribose 5-phosphate <=> D-Ribulose 5-phosphate (R01056, EC 5.3.1.6). Catalysed by ribose 5-phosphate isomerase B: MTLP_05720.

Further reactions
- D-Fructose 6-phosphate <=> alpha-D-Glucose 6-phosphate. alpha-D-Glucose 6-phosphate <=> D-Fructose 6-phosphate (R13199, EC 5.3.1.9). Catalysed by glucose-6-phosphate isomerase, archaeal: MTLP_09890.
- alpha-D-Glucose 6-phosphate <=> beta-D-Glucose 6-phosphate (R02739, EC 5.3.1.9). Catalysed by glucose-6-phosphate isomerase, archaeal: MTLP_09890.
- D-Fructose 1,6-bisphosphate <=> D-Glyceraldehyde 3-phosphate. D-Fructose 1,6-bisphosphate <=> Glycerone phosphate + D-Glyceraldehyde 3-phosphate (R01068, EC 4.1.2.13). Catalysed by fructose 1,6-bisphosphate aldolase/phosphatase: MTLP_04030; fructose-bisphosphate aldolase / 2-amino-3,7-dideoxy-D-threo-hept-6-ulosonate synthase: MTLP_01120.
- D-Ribose 5-phosphate <=> 5-Phospho-alpha-D-ribose 1-diphosphate. ATP + D-Ribose 5-phosphate <=> AMP + 5-Phospho-alpha-D-ribose 1-diphosphate (R01049, EC 2.7.6.1). Catalysed by ribose-phosphate pyrophosphokinase: MTLP_10660.
- D-Glyceraldehyde => D-Glycerate. D-Glyceraldehyde + H2O + Oxidized ferredoxin <=> D-Glycerate + H+ + Reduced ferredoxin (R08571, EC 1.2.7.5). Catalysed by aldehyde:ferredoxin oxidoreductase: MTLP_04130, MTLP_00050, MTLP_00130.
- D-Fructose 1,6-bisphosphate => D-Fructose 6-phosphate. D-Fructose 1,6-bisphosphate + H2O <=> D-Fructose 6-phosphate + Orthophosphate (R00762, EC 3.1.3.11). Catalysed by fructose 1,6-bisphosphate aldolase/phosphatase: MTLP_04030.
- alpha-D-Glucose 6-phosphate <=> beta-D-Fructose 6-phosphate (R02740, EC 5.3.1.9). Catalysed by glucose-6-phosphate isomerase, archaeal: MTLP_09890.
- alpha-D-Ribose 1-phosphate <=> D-Ribose 5-phosphate (R01057, EC 5.4.2.2). Catalysed by phosphomannomutase / phosphoglucomutase: glmM (MTLP_10320).

Name of this pathway: Pentose phosphate pathway - Candidatus Methanoliparum sp. LAM-1
KEGG pathway melu00030
Class: Metabolism > Carbohydrate metabolism

Modules complete in this genome
- PRPP biosynthesis, ribose-5P => PRPP (M00005)
